L-lysine biosynthesis via DAP pathway in Virgisporangium ochraceum

Class: Amino-acid biosynthesis. Proteins placed by automatic annotation (unreviewed entries).

Sub-pathway: (S)-tetrahydrodipicolinate from L-aspartate
Step 1 of 4: aspartate kinase (EC 2.7.2.4). Genes: ask (Voc01_005220, A0A8J4E7Y3)
  L-aspartate + ATP = 4-phospho-L-aspartate + ADP [RHEA:23776]
Step 2 of 4: aspartate-semialdehyde dehydrogenase (EC 1.2.1.11). Genes: asd_2 (Voc01_096250, A0A8J4A5Q3), asd_1 (Voc01_005230, A0A8J4E8F1)
  L-aspartate 4-semialdehyde + phosphate + NADP(+) = 4-phospho-L-aspartate + NADPH + H(+) [RHEA:24284]
Step 3 of 4: 4-hydroxy-tetrahydrodipicolinate synthase (EC 4.3.3.7). Genes: dapA2 (Voc01_043650, A0A8J4ECE5)
  L-aspartate 4-semialdehyde + pyruvate = (2S,4S)-4-hydroxy-2,3,4,5-tetrahydrodipicolinate + H2O + H(+) [RHEA:34171]
Step 4 of 4: 4-hydroxy-tetrahydrodipicolinate reductase (EC 1.17.1.8). Genes: dapB (Voc01_043560, A0A8J3ZS08)
  (S)-2,3,4,5-tetrahydrodipicolinate + NADP(+) + H2O = (2S,4S)-4-hydroxy-2,3,4,5-tetrahydrodipicolinate + NADPH + H(+) [RHEA:35331]
  (S)-2,3,4,5-tetrahydrodipicolinate + NAD(+) + H2O = (2S,4S)-4-hydroxy-2,3,4,5-tetrahydrodipicolinate + NADH + H(+) [RHEA:35323]

Sub-pathway: LL-2,6-diaminopimelate from (S)-tetrahydrodipicolinate (succinylase route)
Step 1 of 3: 2,3,4,5-tetrahydropyridine-2,6-dicarboxylate N-succinyltransferase (EC 2.3.1.117). Genes: dapD (Voc01_051570, A0A8J4EC90)
  (S)-2,3,4,5-tetrahydrodipicolinate + succinyl-CoA + H2O = (S)-2-succinylamino-6-oxoheptanedioate + CoA [RHEA:17325]
Step 3 of 3: succinyl-diaminopimelate desuccinylase (EC 3.5.1.18). Genes: Voc01_098930 (A0A8J4A8N0)
  N-succinyl-(2S,6S)-2,6-diaminopimelate + H2O = (2S,6S)-2,6-diaminopimelate + succinate [RHEA:22608]

Sub-pathway: DL-2,6-diaminopimelate from LL-2,6-diaminopimelate
Step 1 of 1: diaminopimelate epimerase (EC 5.1.1.7). Genes: dapF (Voc01_044060, A0A8J4ECC5)
  (2S,6S)-2,6-diaminopimelate = meso-2,6-diaminopimelate [RHEA:15393]

Sub-pathway: L-lysine from DL-2,6-diaminopimelate
Step 1 of 1: diaminopimelate decarboxylase (EC 4.1.1.20). Genes: lysA_1 (Voc01_048680, A0A8J3ZZ09)
  meso-2,6-diaminopimelate + H(+) = L-lysine + CO2 [RHEA:15101]
